A KEGG organism pathway
Organism: Chroicocephalus ridibundus (black-headed gull) (Eukaryotes > Animals > Birds > other Neoaves)
Derived from the reference map by orthology, which does not show that the pathway is active here.
Only part of this genome's gene assignments is listed here.

## Reactions
- Phosphatidylcholine <=> Arachidonate. Phosphatidylcholine + H2O <=> 1-Acyl-sn-glycero-3-phosphocholine + Arachidonate (R01317, EC 3.1.1.4). Catalysed by secretory phospholipase A2: 134520075, 134524265; phospholipase B1, membrane-associated: PLB1 (134512851); cytosolic phospholipase A2: 134514209, 134514353, PLA2G4F (134515124); calcium-independent phospholipase A2: PLA2G6 (134509830).
- Arachidonate => Prostaglandin G2. Arachidonate + 2 Oxygen <=> Prostaglandin G2 (R01590, EC 1.14.99.1). Catalysed by prostaglandin-endoperoxide synthase 1: PTGS1 (134523827); prostaglandin-endoperoxide synthase 2: PTGS2 (134519910).
- Prostaglandin G2 => Prostaglandin H2. Prostaglandin H2 + Acceptor + H2O <=> Prostaglandin G2 + Reduced acceptor (R00073, EC 1.14.99.1). Catalysed by prostaglandin-endoperoxide synthase 1: PTGS1; prostaglandin-endoperoxide synthase 2: PTGS2.
- Prostaglandin F2alpha => 15-Keto-prostaglandin F2alpha. Prostaglandin F2alpha + NAD+ <=> 15-Keto-prostaglandin F2alpha + NADH + H+ (R02683, EC 1.1.1.141). Catalysed by 15-hydroxyprostaglandin dehydrogenase (NAD): HPGD (134516379).
- Prostaglandin H2 <=> Prostaglandin E2 (R02265, EC 5.3.99.3). Catalysed by microsomal prostaglandin-E synthase 2: PTGES2 (134523691); microsomal prostaglandin-E synthase 1: PTGES (134523883); cytosolic prostaglandin-E synthase: PTGES3 (134526822).
- Prostaglandin E2 => (5Z,13E)-11alpha-Hydroxy-9,15-dioxoprost-5,13-dienoate. Prostaglandin E2 + NAD+ <=> (5Z,13E)-11alpha-Hydroxy-9,15-dioxoprost-5,13-dienoate + NADH + H+ (R02580, EC 1.1.1.141). Catalysed by 15-hydroxyprostaglandin dehydrogenase (NAD): HPGD.
- (5Z,13E)-11alpha-Hydroxy-9,15-dioxoprost-5,13-dienoate => (5Z)-11alpha-Hydroxy-9,15-dioxoprostanoate. (5Z)-11alpha-Hydroxy-9,15-dioxoprostanoate + NAD+ <=> (5Z,13E)-11alpha-Hydroxy-9,15-dioxoprost-5,13-dienoate + NADH + H+ (R04556, EC 1.3.1.48). Catalysed by prostaglandin reductase 3: PTGR3 (134511834); prostaglandin reductase 1: PTGR1 (134508450); prostaglandin reductase 2: PTGR2 (134514149).
- (5Z,13E)-11alpha-Hydroxy-9,15-dioxoprost-5,13-dienoate => (5Z)-11alpha-Hydroxy-9,15-dioxoprostanoate. (5Z)-11alpha-Hydroxy-9,15-dioxoprostanoate + NADP+ <=> (5Z,13E)-11alpha-Hydroxy-9,15-dioxoprost-5,13-dienoate + NADPH + H+ (R04557, EC 1.3.1.48). Catalysed by prostaglandin reductase 3: PTGR3; prostaglandin reductase 1: PTGR1; prostaglandin reductase 2: PTGR2.
- Prostaglandin E2 => Prostaglandin F2alpha. Prostaglandin F2alpha + NADP+ <=> Prostaglandin E2 + NADPH + H+ (R02581, EC 1.1.1.184, 1.1.1.189). Catalysed by carbonyl reductase 1: 134520465.
- Prostaglandin H2 <=> Prostaglandin D2 (R02266, EC 5.3.99.2). Catalysed by prostaglandin-H2 D-isomerase: 134523836; prostaglandin-H2 D-isomerase / glutathione transferase: HPGDS (134516112).
- Prostaglandin H2 <=> Thromboxane A2 (R02268, EC 5.3.99.5). Catalysed by thromboxane-A synthase: TBXAS1 (134508627).
- 15(S)-HPETE => (15S)-15-Hydroxy-5,8,11-cis-13-trans-eicosatetraenoate. 2 Glutathione + 15(S)-HPETE <=> Glutathione disulfide + (15S)-15-Hydroxy-5,8,11-cis-13-trans-eicosatetraenoate + H2O (R07035, EC 1.11.1.12). Catalysed by phospholipid-hydroperoxide glutathione peroxidase: GPX4 (134526208).
- Arachidonate => 5(S)-HPETE. Arachidonate + Oxygen <=> 5(S)-HPETE (R01595, EC 1.13.11.34). Catalysed by arachidonate 5-lipoxygenase: ALOX5 (134517680).
- 5(S)-HPETE => Leukotriene A4. 5(S)-HPETE <=> Leukotriene A4 + H2O (R03058, EC 1.13.11.34). Catalysed by arachidonate 5-lipoxygenase: ALOX5.
- Leukotriene A4 => Leukotriene B4. Leukotriene A4 + H2O <=> Leukotriene B4 (R03057, EC 3.3.2.6). Catalysed by leukotriene-A4 hydrolase: LTA4H (134510010).
- Leukotriene B4 => 12-Keto-leukotriene B4. Leukotriene B4 + NAD+ <=> 12-Keto-leukotriene B4 + H+ + NADH (R03863, EC 1.3.1.48). Catalysed by prostaglandin reductase 3: PTGR3; prostaglandin reductase 1: PTGR1; prostaglandin reductase 2: PTGR2.
- Leukotriene B4 => 12-Keto-leukotriene B4. Leukotriene B4 + NADP+ <=> 12-Keto-leukotriene B4 + H+ + NADPH (R03864, EC 1.3.1.48). Catalysed by prostaglandin reductase 3: PTGR3; prostaglandin reductase 1: PTGR1; prostaglandin reductase 2: PTGR2.
- Leukotriene A4 => Leukotriene C4. Leukotriene A4 + Glutathione <=> Leukotriene C4 (R03059, EC 4.4.1.20). Catalysed by leukotriene-C4 synthase: 134521852, 134522036.
- Leukotriene C4 => Leukotriene D4. Leukotriene C4 + H2O <=> Leukotriene D4 + L-Glutamate (R09875, EC 3.4.19.14). Catalysed by gamma-glutamyltranspeptidase / glutathione hydrolase / leukotriene-C4 hydrolase: GGT5 (134522677), GGT1 (134522936).
- 5(S)-HPETE => 5(S)-HETE. 2 Glutathione + 5(S)-HPETE <=> Glutathione disulfide + 5(S)-HETE + H2O (R07034, EC 1.11.1.12). Catalysed by phospholipid-hydroperoxide glutathione peroxidase: GPX4.
- 12(S)-HPETE <=> Hepoxilin A3 (R07039, EC 5.4.4.7). Catalysed by hydroperoxy icosatetraenoate dehydratase/isomerase: 134509797.
- 12(S)-HPETE <=> Hepoxilin B3 (R07040, EC 5.4.4.7). Catalysed by hydroperoxy icosatetraenoate dehydratase/isomerase: 134509797.
- 12(S)-HPETE => 12(S)-HETE. 2 Glutathione + 12(S)-HPETE <=> Glutathione disulfide + 12(S)-HETE + H2O (R13043, EC 1.11.1.12). Catalysed by phospholipid-hydroperoxide glutathione peroxidase: GPX4.
- 12(S)-HPETE => 12-OxoETE. 12(S)-HPETE <=> 12-OxoETE + H2O (R13045, EC 4.2.1.152). Catalysed by hydroperoxy icosatetraenoate dehydratase/isomerase: 134509797.
- 12(R)-HPETE => 12-OxoETE. 12(R)-HPETE <=> 12-OxoETE + H2O (R13044, EC 4.2.1.152). Catalysed by hydroperoxy icosatetraenoate dehydratase/isomerase: 134509797.
- Arachidonate => 20-HETE. Arachidonate + [Reduced NADPH---hemoprotein reductase] + Oxygen <=> 20-HETE + [Oxidized NADPH---hemoprotein reductase] + H2O (R07041, EC 1.14.14.80). Catalysed by long-chain fatty acid omega-monooxygenase: 134516391.
- Arachidonate => 19(S)-HETE. Arachidonate + [Reduced NADPH---hemoprotein reductase] + Oxygen <=> 19(S)-HETE + [Oxidized NADPH---hemoprotein reductase] + H2O (R07046, EC 1.14.14.80). Catalysed by long-chain fatty acid omega-monooxygenase: 134516391.
- 14,15-EET => 14,15-DHET. 14,15-EET + H2O <=> 14,15-DHET (R07108, EC 3.3.2.10). Catalysed by soluble epoxide hydrolase / lipid-phosphate phosphatase: EPHX2 (134513691).
- 11,12-EET => 11,12-DHET. 11,12-EET + H2O <=> 11,12-DHET (R07109, EC 3.3.2.10). Catalysed by soluble epoxide hydrolase / lipid-phosphate phosphatase: EPHX2.
- 8,9-EET => 8,9-DHET. 8,9-EET + H2O <=> 8,9-DHET (R07110, EC 3.3.2.10). Catalysed by soluble epoxide hydrolase / lipid-phosphate phosphatase: EPHX2.
- 5,6-EET => 5,6-DHET. 5,6-EET + H2O <=> 5,6-DHET (R07111, EC 3.3.2.10). Catalysed by soluble epoxide hydrolase / lipid-phosphate phosphatase: EPHX2.

Name of this pathway: Arachidonic acid metabolism - Chroicocephalus ridibundus (black-headed gull)
KEGG pathway crid00590
Class: Metabolism > Lipid metabolism
